MapMan bin: Protein homeostasis > proteolysis > metallopeptidase activities > aminopeptidase activities > M24-class aminopeptidase activities > aminopeptidase (APP)
Species: Marchantia polymorpha
Database: MapMan bin assignment (MapMan store resource 538)
Identifier: 19.4.5.6.5.1
Parent bin: Protein homeostasis > proteolysis > metallopeptidase activities > aminopeptidase activities > M24-class aminopeptidase activities

Genes assigned to this bin (2):
- mapoly0054s0038
- mapoly0046s0011
